Glycolysis in Pseudomonas brassicacearum

Class: Carbohydrate degradation. Proteins placed by automatic annotation (unreviewed entries).

Sub-pathway: D-glyceraldehyde 3-phosphate and glycerone phosphate from D-glucose
Step 2 of 4: glucose-6-phosphate isomerase (EC 5.3.1.9). Genes: pgi (BK659_02805, A0A423HDC9), pgi (BK660_12005, A0A423I7K9)
  alpha-D-glucose 6-phosphate = beta-D-fructose 6-phosphate [RHEA:11816]
Step 4 of 4: fructose-bisphosphate aldolase (EC 4.1.2.13). Genes: BK659_18100 (A0A423H3X0), BK660_18705 (A0A423I0F0)
  beta-D-fructose 1,6-bisphosphate = D-glyceraldehyde 3-phosphate + dihydroxyacetone phosphate [RHEA:14729]

Sub-pathway: D-glyceraldehyde 3-phosphate from glycerone phosphate
Step 1 of 1: triose-phosphate isomerase (EC 5.3.1.1). Genes: tpiA (BK659_05885, A0A423HAN9), tpiA (BK660_22120, A0A423HXN7)
  D-glyceraldehyde 3-phosphate = dihydroxyacetone phosphate [RHEA:18585]

Sub-pathway: pyruvate from D-glyceraldehyde 3-phosphate
Step 2 of 5: phosphoglycerate kinase (EC 2.7.2.3). Genes: pgk (BK659_18085, A0A423H3X6), pgk (BK660_18720, A0A423I0E8)
  (2R)-3-phosphoglycerate + ATP = (2R)-3-phospho-glyceroyl phosphate + ADP [RHEA:14801]
Step 3 of 5: phosphoglycerate mutase (2,3-diphosphoglycerate-dependent) (EC 5.4.2.11); phosphoglycerate mutase (2,3-diphosphoglycerate-independent) (EC 5.4.2.12). Genes: gpmI (BK659_04785, A0A423HCD4), gpmI (BK660_23310, A0A423HWL4)
  (2R)-2-phosphoglycerate = (2R)-3-phosphoglycerate [RHEA:15901]
Step 4 of 5: phosphopyruvate hydratase (EC 4.2.1.11). Genes: eno (BK659_25305, A0A423GW66), eno (BK660_13045, A0A423I3J6)
  (2R)-2-phosphoglycerate = phosphoenolpyruvate + H2O [RHEA:10164]
Step 5 of 5: pyruvate kinase (EC 2.7.1.40). Genes: BK659_11515 (A0A423H8L9), BK659_00720 (A0A423HDR2), BK660_15270 (A0A423I4S4), BK660_08470 (A0A423ICQ5)
  pyruvate + ATP = phosphoenolpyruvate + ADP + H(+) [RHEA:18157]
